Cell cycle
Pan troglodytes pathway, WikiPathways WP179
This pathway was inferred from Homo sapiens pathway WP179.gpml (WP179_r140412) with a 97.0% conversion rate.
Classified as: cell cycle pathway, mitotic

The cell cycle is the series of events that takes place in a cell leading to its division and duplication (replication). Regulation of the cell cycle involves processes crucial to the survival of a cell, including the detection and repair of genetic damage as well as the prevention of uncontrolled cell division. Two key classes of regulatory molecules, cyclins and cyclin-dependent kinases (CDKs), determine a cell's progress through the cell cycle.

Sources: Cell cycle, KEGG. Protein phosphorylation sites were added based on information from PhosphoSitePlus (R), www.phosphosite.org.

Proteins on this pathway have targeted assays available via the CPTAC Assay Portal.

Interactions (the order is not curated; it follows the arrows of the diagram):
1. DNA damage checkpoint leads to PRKDC (dashed line)
2. DNA damage checkpoint leads to ATR (dashed line)
3. PRKDC leads to TP53 {P at Ser20, P at Ser15, P at Ser378}
4. TP53 {P at Ser20, P at Ser15, P at Ser378} leads to [Apoptosis] (dashed line)
5. TP53 {P at Ser20, P at Ser15, P at Ser378} leads to GADD45A
6. TP53 {P at Ser20, P at Ser15, P at Ser378} leads to SFN
7. TP53 {P at Ser20, P at Ser15, P at Ser378} leads to CDKN1A
8. GADD45A leads to (GADD45B, GADD45G)
9. (GADD45B, GADD45G) leads to PCNA
10. (GADD45B, GADD45G) inhibits CCNB3:CCNB2:CCNB1:CDK1 complex
11. PCNA inhibits CDK6:CCND2 {P at Thr280}:CDK4:CCND3 {P at Thr283}:CCND1 {P at Thr286} complex
12. CDK6:CCND2 {P at Thr280}:CDK4:CCND3 {P at Thr283}:CCND1 {P at Thr286} complex inhibits (RBL2 {P at Ser672, P at Thr401, P at Ser1035}, RBL1 {P at Ser640, P at Ser964, P at Ser975, P at Thr369})
13. CDK6:CCND2 {P at Thr280}:CDK4:CCND3 {P at Thr283}:CCND1 {P at Thr286} complex inhibits RB1 {P at Ser249}
14. (RBL2 {P at Ser672, P at Thr401, P at Ser1035}, RBL1 {P at Ser640, P at Ser964, P at Ser975, P at Thr369}) -- (E2F4, E2F5, TFDP1, TFDP2)
15. (E2F4, E2F5, TFDP1, TFDP2) inhibits S-phase proteins, Cyclin E
16. RB1 {P at Ser249} -- ABL1
17. RB1 {P at Ser249} binds (E2F1, E2F2, TFDP1, E2F3, TFDP2)
18. (E2F1, E2F2, TFDP1, E2F3, TFDP2) leads to S-phase proteins, Cyclin E (dashed line)
19. SFN inhibits CCNB3:CCNB2:CCNB1:CDK1 complex
20. TTK leads to MAD1L1 {P}
21. MAD1L1 {P} leads to (MAD2L2, MAD1L1, BUB3)
22. (MAD2L2, MAD1L1, BUB3) inhibits CDC20:ANAPC10:ANAPC13:ANAPC2:ANAPC4:ANAPC5:ANAPC7:ANAPC11:ANAPC1:CDC23:CDC16:CDC27 complex
23. CDC20:ANAPC10:ANAPC13:ANAPC2:ANAPC4:ANAPC5:ANAPC7:ANAPC11:ANAPC1:CDC23:CDC16:CDC27 complex leads to (PTTG1, PTTG2)
24. CDC20:ANAPC10:ANAPC13:ANAPC2:ANAPC4:ANAPC5:ANAPC7:ANAPC11:ANAPC1:CDC23:CDC16:CDC27 complex leads to FZR1 {P}:CDC20:ANAPC10:ANAPC13:ANAPC2:ANAPC4:ANAPC5:ANAPC7:ANAPC11:ANAPC1:CDC23:CDC16:CDC27 complex (with [Ubiquitin-mediated proteolysis]; dashed line)
25. (PTTG1, PTTG2) inhibits ESPL1
26. ESPL1 inhibits SMC3:SMC1B:SMC1A:STAG1:STAG2:RAD21 complex
27. (TGFB1, TGFB2, TGFB3) leads to (SMAD4, SMAD3 {P at Thr179}, SMAD2 {P at Thr220}) (dashed line)
28. (SMAD4, SMAD3 {P at Thr179}, SMAD2 {P at Thr220}) leads to MYC
29. (SMAD4, SMAD3 {P at Thr179}, SMAD2 {P at Thr220}) leads to CDKN1A
30. MYC inhibits ZBTB17
31. ZBTB17 leads to CDKN2B
32. CDKN2A inhibits MDM2
33. MDM2 inhibits RB1
34. MDM2 inhibits TP53 {P at Ser20, P at Ser15, P at Ser378}
35. (RBL1, E2F4, E2F5, TFDP1, TFDP2) inhibits MYC
36. EP300 leads to TP53 {P at Ser20, P at Ser15, P at Ser378}
37. Growth factor leads to [MAPK signaling pathway] (dashed line)
38. [MAPK signaling pathway] leads to CDK6:CCND2 {P at Thr280}:CDK4:CCND3 {P at Thr283}:CCND1 {P at Thr286} complex (dashed line)
39. Growth factor withdrawal leads to GSK3B (dashed line)
40. GSK3B inhibits CDK6:CCND2 {P at Thr280}:CDK4:CCND3 {P at Thr283}:CCND1 {P at Thr286} complex
41. (ATM, ATR) leads to TP53 {P at Ser20, P at Ser15, P at Ser378} (PMID 9733515)
42. (SKP1, SKP2, CUL1, RBX1) inhibits CDKN1B {P at Thr187}
43. (SKP1, SKP2, CUL1, RBX1) inhibits CDKN1A
44. ATM leads to CHEK1 {P at Ser317, P at Ser345}
45. BUB3 -- BUB1
46. SMAD4 leads to CDKN2B
47. (CHEK2 {P at Ser35, P at Thr68, P at Ser33}, CHEK1 {P at Ser317, P at Ser345}) leads to TP53 {P at Ser20, P at Ser15, P at Ser378}
48. (CHEK2 {P at Ser35, P at Thr68, P at Ser33}, CHEK1 {P at Ser317, P at Ser345}) inhibits CDC25A {P at Thr507}
49. (CHEK2 {P at Ser35, P at Thr68, P at Ser33}, CHEK1 {P at Ser317, P at Ser345}) inhibits CDC25B {P at Ser230}
50. CDC25A {P at Thr507} leads to CDK6:CCND2 {P at Thr280}:CDK4:CCND3 {P at Thr283}:CCND1 {P at Thr286} complex
51. CDC25A {P at Thr507} leads to CCNA2:CDK1 {P at Thr161, P at Tyr15}:CCNA1 complex
52. CDC25A {P at Thr507} leads to CDK2
53. (CDKN2A, CDKN2B, CDKN2C, CDKN2D) inhibits CDK6:CCND2 {P at Thr280}:CDK4:CCND3 {P at Thr283}:CCND1 {P at Thr286} complex
54. (YWHAB, YWHAE, YWHAH, YWHAQ, YWHAZ, YWHAG) -- CDC25B {P at Ser230}
55. CDK7:CCNH complex leads to CDK2
56. CDK7 leads to CDK2
57. CDK7 leads to CDK1 {P at Thr161, P at Tyr15}
58. CDK1 {P at Thr161, P at Tyr15} leads to RB1
59. (SKP1, CDK6, CUL1, RBX1) inhibits CCNE1:CCNE2:CDK2 complex
60. CCNE1:CCNE2:CDK2 complex inhibits (CDKN1C {P}, CDKN1A, CDKN1B {P at Thr187})
61. CCNE1:CCNE2:CDK2 complex inhibits RB1 {P at Ser249}
62. (CDKN1C {P}, CDKN1A, CDKN1B {P at Thr187}) inhibits CDK6:CCND2 {P at Thr280}:CDK4:CCND3 {P at Thr283}:CCND1 {P at Thr286} complex
63. (CDKN1C {P}, CDKN1A, CDKN1B {P at Thr187}) inhibits CDK2:CCNA1:CCNA2 complex
64. (CDKN1C {P}, CDKN1A, CDKN1B {P at Thr187}) inhibits CCNE1:CCNE2:CDK2 complex
65. CDK2:CCNA1:CCNA2 complex inhibits CDC6 {P at Ser74, P at Ser106, P at Ser54}
66. CDK2:CCNA1:CCNA2 complex inhibits RB1 {P at Ser249}
67. CDK2:CCNA1:CCNA2 complex inhibits (E2F1, E2F2, TFDP1, E2F3, TFDP2)
68. CDC6 {P at Ser74, P at Ser106, P at Ser54} -- (ORC1, ORC2, ORC3, ORC4, ORC5, ORC6)
69. (ORC1, ORC2, ORC3, ORC4, ORC5, ORC6) -- (MCM2, MCM3, MCM4, MCM5, MCM6, MCM7)
70. (ORC1, ORC2, ORC3, ORC4, ORC5, ORC6) leads to [DNA biosynthesis] (dashed line)
71. (WEE1, WEE2) inhibits CCNB3:CCNB2:CCNB1:CDK1 complex
72. (WEE1, WEE2) inhibits CCNA2:CDK1 {P at Thr161, P at Tyr15}:CCNA1 complex
73. CDC45 -- (MCM2, MCM3, MCM4, MCM5, MCM6, MCM7)
74. (HDAC1, HDAC2) -- RB1 {P at Ser249}
75. FZR1 {P} inhibits CCNB3:CCNB2:CCNB1:CDK1 complex
76. (CDC14B, CDC14A) leads to FZR1 {P}:CDC20:ANAPC10:ANAPC13:ANAPC2:ANAPC4:ANAPC5:ANAPC7:ANAPC11:ANAPC1:CDC23:CDC16:CDC27 complex
77. (CDC7, DBF4A) leads to (MCM2, MCM3, MCM4, MCM5, MCM6, MCM7)
78. (CDC25B {P at Ser230}, CDC25C) leads to CDK1
79. CDK1 leads to PLK1
80. PLK1 leads to (CDC25B {P at Ser230}, CDC25C)
81. PLK1 inhibits PKMYT1
82. PKMYT1 inhibits CCNB3:CCNB2:CCNB1:CDK1 complex
83. PKMYT1 inhibits CCNA2:CDK1 {P at Thr161, P at Tyr15}:CCNA1 complex

Also drawn, without a connecting line: Origin recognition complex (ORC1:ORC2:ORC3:ORC4:ORC5:ORC6 complex); Minichromosome maintenance complex (MCM2:MCM3:MCM4:MCM5:MCM6:MCM7 complex)

Genes and proteins (120): CDC7, CDK7, PLK1, CDKN2A, MAD2L2, PCNA, CDK2, GSK3B, ESPL1, MCM2, TP53, CDC25B, CDC14B, CCNA1, CCNA2, RB1, HDAC1, MAD1L1, RBL2, RBL1, CDC45, ATM, TGFB1, CCNH, PTTG1, CHEK2, CDK1, PKMYT1, CDC20, SMAD4, CCNE1, CDC25C, ABL1, CCNE2, ATR, SFN, HDAC2, PTTG2, FZR1, SKP1, YWHAB, GADD45A, CDK6, CDC6, EP300, CDKN1C, SKP2, CCND2, BUB3, YWHAE, YWHAH, CCNB3, YWHAQ, CDC14A, YWHAZ, DBF4, MCM3, WEE1, MCM4, MCM5, CDK4, MCM6, PRKDC, MCM7, ANAPC10, ORC1, CDKN1A, ORC2, ORC3, SMAD3, ORC4, SMC3, ORC5, MDM2, ORC6, SMAD2, BUB1, TGFB2, CCND3, TGFB3, CCNB2, YWHAG, E2F4, CCNB1, E2F5, TFDP1, CHEK1, TFDP2, MYC, ZBTB17, CDKN2B, CDKN2C, CDKN2D, CCND1, CDKN1B, CUL1, RBX1, E2F1, E2F2, E2F3, GADD45B, GADD45G, CDC25A, TTK, SMC1B, SMC1A, STAG1, STAG2, RAD21, WEE2, ANAPC13, ANAPC2, ANAPC4, ANAPC5, ANAPC7, ANAPC11, ANAPC1, CDC23, CDC16, CDC27

Linked pathways: MAPK signaling pathway; Apoptosis; DNA biosynthesis; Ubiquitin-mediated proteolysis
Diagram labels: Cohesin; Separin; Securin; R-point (start)
Notes on components:
- CDC7: CDC7L1; CDC7 cell division cycle 7-like 1 (S. cerevisiae) [EC:2.7.1.-]
- CDK7: CDK2; cyclin-dependent kinase 2 [EC:2.7.1.-]
- PLK1: PLK; polo-like kinase (Drosophila) [EC:2.7.1.-]
- MAD2L2: MAD2L2; MAD2 mitotic arrest deficient-like 2 (yeast)
- PCNA: PCNA; proliferating cell nuclear antigen
- CDK2: CDK2; cyclin-dependent kinase 2 [EC:2.7.1.-]
- GSK3B: GSK3B; glycogen synthase kinase 3 beta [EC:2.7.1.37]
- ESPL1: ESPL1; extra spindle poles like 1 (S. cerevisiae
- CDC25B {P at Ser230}: CDC25C; cell division cycle 25C [EC:3.1.3.48]
- CDC14B: CDC14B; CDC14 cell division cycle 14 homolog B (S. cerevisiae
- CCNA1: CCNA1; cyclin A1
- CCNA2: CCNA2; cyclin A2
- RB1: RB1; retinoblastoma 1 (including osteosarcoma)
- HDAC1: HDAC1; histone deacetylase 1
- MAD1L1: MAD1L1; MAD1 mitotic arrest deficient-like 1 (yeast
- RBL2 {P at Ser672, P at Thr401, P at Ser1035}: RB1; retinoblastoma 1 (including osteosarcoma)
- RBL1 {P at Ser640, P at Ser964, P at Ser975, P at Thr369}: RB1; retinoblastoma 1 (including osteosarcoma)
- CDC45: CDC45L; CDC45 cell division cycle 45-like (S. cerevisiae)
- ATM: ATM; ataxia telangiectasia mutated (includes complementation groups A C and D) [EC:2.7.1.37]
- CCNH: CCNH; cyclin H
- PTTG1: PTTG1; pituitary tumor-transforming
- CHEK2 {P at Ser35, P at Thr68, P at Ser33}: CHEK2; CHK2 checkpoint homolog (S. pombe) [EC:2.7.1.-]
- CDK1 {P at Thr161, P at Tyr15}: CDC2; cell division cycle 2 G1 to S and G2 to M [EC:2.7.1.-
- PKMYT1: PKMYT1; membrane-associated tyrosine- and threonine-specific cdc2-inhibitory kinas
- CDC20: CDC20; CDC20 cell division cycle 20 homolog (S. cerevisiae
- SMAD4: MADH4; MAD mothers against decapentaplegic homolog 4 (Drosophila)
- CCNE1: CCNE1; cyclin E
- CDC25C: CDC25B; cell division cycle 25B [EC:3.1.3.48]
- ABL1: ABL1; v-abl Abelson murine leukemia viral oncogene homolog 1 [EC:2.7.1.112
- CCNE2: CCNE2; cyclin E
- ATR: ATR; ataxia telangiectasia and Rad3 related
- SFN: YWHAG; tyrosine 3-monooxygenase/tryptophan 5-monooxygenase activation protein gamma polypeptid
- HDAC2: HDAC2; histone deacetylase 2
- PTTG2: PTTG2; pituitary tumor-transforming
- CDK6: CDK6; cyclin-dependent kinase 6 [EC:2.7.1.-]
- CDC6 {P at Ser74, P at Ser106, P at Ser54}: CDC6; CDC6 cell division cycle 6 homolog (S. cerevisiae
- EP300: EP300; E1A binding protein p300
- CDKN1C {P}: CDKN1A; cyclin-dependent kinase inhibitor 1A (p21 Cip1)
- SKP2: SKP2; S-phase kinase-associated protein 2 (p45
- CCND2 {P at Thr280}: CCND2; cyclin D2
- BUB3: MAD2L1; MAD2 mitotic arrest deficient-like 1 (yeast)
- CCNB3: CCNB3; cyclin B
- CDC14A: CDC14A; CDC14 cell division cycle 14 homolog A (S. cerevisiae
- DBF4A: ASK; activator of S phase kinas
- WEE1: WEE1; WEE1+ homolog (S. pombe) [EC:2.7.1.112]
- CDK4: CDK4; cyclin-dependent kinase 4 [EC:2.7.1.-]
- PRKDC: PRKDC; protein kinase DNA-activated catalytic polypeptide [EC:2.7.1.37]
- SMAD3 {P at Thr179}: MADH3; MAD mothers against decapentaplegic homolog 3 (Drosophila)
- SMC3: SMC1L1; SMC1 structural maintenance of chromosomes 1-like 1 (yeast
- MDM2: MDM2; Mdm2 transformed 3T3 cell double minute 2 p53 binding protein (mouse)
- SMAD2 {P at Thr220}: MADH3; MAD mothers against decapentaplegic homolog 3 (Drosophila)
- BUB1: BUB1; BUB1 budding uninhibited by benzimidazoles 1 homolog (yeast) [EC:2.7.1.-]
- CCND3 {P at Thr283}: CCND3; cyclin D3
- CCNB2: CCNB2; cyclin B2
- CCNB1: CCNB1; cyclin B1
- CDK1: CDC2; cell division cycle 2 G1 to S and G2 to M [EC:2.7.1.-
- CHEK1 {P at Ser317, P at Ser345}: CHEK1; CHK1 checkpoint homolog (S. pombe) [EC:2.7.1.-]
- CCND1 {P at Thr286}: CCND3; cyclin D3
- CDKN1B {P at Thr187}: CDKN1A; cyclin-dependent kinase inhibitor 1A (p21 Cip1)
- E2F1: E2F1; E2F transcription factor 1
- E2F2: E2F2; E2F transcription factor 2
- TFDP1: TFDP1; transcription factor Dp-1
- E2F3: E2F3; E2F transcription factor 3
- TFDP2: TFDP1; transcription factor Dp-1
- E2F4: E2F4; E2F transcription factor 4 p107/p130-binding
- E2F5: E2F5; E2F transcription factor 5 p130-binding
- CDC25A {P at Thr507}: PRKDC; protein kinase DNA-activated catalytic polypeptide [EC:2.7.1.37]
- TTK: BUB1B; BUB1 budding uninhibited by benzimidazoles 1 homolog beta (yeast) [EC:2.7.1.-]
- MAD1L1 {P}: MAD1L1; MAD1 mitotic arrest deficient-like 1 (yeast
- SMC1B: SMC1L1; SMC1 structural maintenance of chromosomes 1-like 1 (yeast
- SMC1A: SMC1L1; SMC1 structural maintenance of chromosomes 1-like 1 (yeast
- STAG1: SMC1L1; SMC1 structural maintenance of chromosomes 1-like 1 (yeast
- STAG2: SMC1L1; SMC1 structural maintenance of chromosomes 1-like 1 (yeast
- RAD21: ESPL1; extra spindle poles like 1 (S. cerevisiae
- WEE2: WEE1; WEE1+ homolog (S. pombe) [EC:2.7.1.112]
- CDK6: SKP2; S-phase kinase-associated protein 2 (p45
- ORC1: SKP2; S-phase kinase-associated protein 2 (p45
- ORC2: SKP2; S-phase kinase-associated protein 2 (p45
- ORC3: SKP2; S-phase kinase-associated protein 2 (p45
- ORC4: SKP2; S-phase kinase-associated protein 2 (p45
- ORC5: SKP2; S-phase kinase-associated protein 2 (p45
- ORC6: SKP2; S-phase kinase-associated protein 2 (p45
- MCM2: SKP2; S-phase kinase-associated protein 2 (p45
- MCM3: SKP2; S-phase kinase-associated protein 2 (p45
- MCM4: SKP2; S-phase kinase-associated protein 2 (p45
- MCM5: SKP2; S-phase kinase-associated protein 2 (p45
- MCM6: SKP2; S-phase kinase-associated protein 2 (p45
- MCM7: SKP2; S-phase kinase-associated protein 2 (p45
References:
- Canman CE et al. (1998) Activation of the ATM kinase by ionizing radiation and phosphorylation of p53. Science. PMID 9733515
- Hornbeck PV et al. (2015) PhosphoSitePlus, 2014: mutations, PTMs and recalibrations. Nucleic Acids Res. PMID 25514926